Organism: Enterobacter genomosp. O. Proteins placed by automatic annotation (unreviewed entries).

Member: alpha,alpha-trehalose-phosphate synthase (UDP-forming) (EC 2.4.1.15). Genes: AWI28_04640 (A0A0X4ECS3)
  D-glucose 6-phosphate + UDP-alpha-D-glucose = alpha,alpha-trehalose 6-phosphate + UDP + H(+) [RHEA:18889]
Member: trehalose-phosphatase (EC 3.1.3.12). Genes: AWI28_04635 (A0A0X4ECS4)
  alpha,alpha-trehalose 6-phosphate + H2O = alpha,alpha-trehalose + phosphate [RHEA:23420]
Other members. Genes: AWI28_06715 (A0A0X4EXP8)

Pathway: trehalose biosynthesis (glycan biosynthesis) in Enterobacter genomosp. O.
